Glycine biosynthesis in Weissella bombi

Class: Amino-acid biosynthesis. Proteins placed by automatic annotation (unreviewed entries).

Sub-pathway: glycine from L-serine
Step 1 of 1: glycine hydroxymethyltransferase (EC 2.1.2.1). Genes: glyA (GA0061074_10810, A0A1C4B0I2)
  (6R)-5,10-methylene-5,6,7,8-tetrahydrofolate + glycine + H2O = (6S)-5,6,7,8-tetrahydrofolate + L-serine [RHEA:15481]
